# Sulfur metabolism - Cebidichthys violaceus (monkeyface prickleback)
KEGG pathway cve00920
Organism: Cebidichthys violaceus (monkeyface prickleback) (Eukaryotes > Animals > Fishes > other Teleostei)
The steps and any description are KEGG's general ones. This genome's genes are matched to them by orthology.
Class: Metabolism > Energy metabolism

[Reactions]
  Sulfate <=> Adenylyl sulfate. ATP + Sulfate <=> Diphosphate + Adenylyl sulfate (R00529, EC 2.7.7.4). Catalysed by 3'-phosphoadenosine 5'-phosphosulfate synthase: 137880085, papss1 (137885248).
  Adenylyl sulfate => 3'-Phosphoadenylyl sulfate. ATP + Adenylyl sulfate <=> ADP + 3'-Phosphoadenylyl sulfate (R00509, EC 2.7.1.25). Catalysed by 3'-phosphoadenosine 5'-phosphosulfate synthase: 137880085, papss1.
  3'-Phosphoadenylyl sulfate => Adenylyl sulfate. 3'-Phosphoadenylyl sulfate + H2O <=> Adenylyl sulfate + Orthophosphate (R00508, EC 3.1.3.7). Catalysed by 3'(2'), 5'-bisphosphate nucleotidase: bpnt1 (137870898); Golgi-resident PAP phosphatase: bpnt2 (137866195).
  Sulfite => Sulfate. Sulfite + Oxygen + H2O <=> Sulfate + Hydrogen peroxide (R00533, EC 1.8.3.1). Catalysed by sulfite oxidase: suox (137879564).
  Hydrogen sulfide => S-Sulfanylglutathione. Hydrogen sulfide + Glutathione + Quinone <=> S-Sulfanylglutathione + Hydroquinone (R11929, EC 1.8.5.8). Catalysed by eukaryotic sulfide quinone oxidoreductase: 137881612, 137881613.
  S-Sulfanylglutathione => Sulfite. S-Sulfanylglutathione + Oxygen + H2O <=> Glutathione + Sulfite (R08678, EC 1.13.11.18). Catalysed by sulfur dioxygenase: ethe1 (137891403).
  Methanethiol => Hydrogen sulfide. Methanethiol + Oxygen + H2O <=> Hydrogen sulfide + Formaldehyde + Hydrogen peroxide (R01851, EC 1.8.3.4). Catalysed by methanethiol oxidase: selenbp1 (137887158).
  Thiosulfate => Sulfite. Thiosulfate + Cyanide ion <=> Sulfite + Thiocyanate (R01931, EC 2.8.1.1). Catalysed by thiosulfate/3-mercaptopyruvate sulfurtransferase: 137878212, 137878603.
